Organism: Fragaria vesca
Source: PlantRegMap (part 3 of 4)
Method: promoter scan with the factor's binding motif, no further support

Genes with the motif in their promoter, continued:
gene09784-v1.0-hybrid gene24563-v1.0-hybrid gene25492-v1.0-hybrid gene08848-v1.0-hybrid gene31159-v1.0-hybrid gene03562-v1.0-hybrid gene16661-v1.0-hybrid gene09891-v1.0-hybrid gene20780-v1.0-hybrid gene03373-v1.0-hybrid gene11644-v1.0-hybrid gene15470-v1.0-hybrid gene16182-v1.0-hybrid gene12461-v1.0-hybrid gene16833-v1.0-hybrid gene29512-v1.0-hybrid gene28661-v1.0-hybrid gene00361-v1.0-hybrid gene00568-v1.0-hybrid gene04293-v1.0-hybrid gene14874-v1.0-hybrid gene16953-v1.0-hybrid gene03060-v1.0-hybrid gene10249-v1.0-hybrid gene10216-v1.0-hybrid
gene25138-v1.0-hybrid gene28303-v1.0-hybrid gene16276-v1.0-hybrid gene31393-v1.0-hybrid gene10802-v1.0-hybrid gene15620-v1.0-hybrid gene25947-v1.0-hybrid gene00653-v1.0-hybrid gene28957-v1.0-hybrid gene25732-v1.0-hybrid gene06330-v1.0-hybrid gene12217-v1.0-hybrid gene19206-v1.0-hybrid gene26055-v1.0-hybrid gene30320-v1.0-hybrid gene26518-v1.0-hybrid gene23812-v1.0-hybrid gene24903-v1.0-hybrid gene18990-v1.0-hybrid gene09155-v1.0-hybrid gene15732-v1.0-hybrid gene19217-v1.0-hybrid gene12592-v1.0-hybrid gene34599-v1.0-hybrid gene15397-v1.0-hybrid
gene03553-v1.0-hybrid gene27715-v1.0-hybrid gene26968-v1.0-hybrid gene07780-v1.0-hybrid gene16783-v1.0-hybrid gene26311-v1.0-hybrid gene17976-v1.0-hybrid gene07410-v1.0-hybrid gene24195-v1.0-hybrid gene02664-v1.0-hybrid gene00889-v1.0-hybrid gene24037-v1.0-hybrid gene18230-v1.0-hybrid gene01593-v1.0-hybrid gene34874-v1.0-hybrid gene15237-v1.0-hybrid gene26366-v1.0-hybrid gene20701-v1.0-hybrid gene03393-v1.0-hybrid gene01627-v1.0-hybrid gene16915-v1.0-hybrid gene11588-v1.0-hybrid gene10621-v1.0-hybrid gene15098-v1.0-hybrid gene24284-v1.0-hybrid
gene22954-v1.0-hybrid gene16007-v1.0-hybrid gene08172-v1.0-hybrid gene19524-v1.0-hybrid gene31476-v1.0-hybrid gene23735-v1.0-hybrid gene23320-v1.0-hybrid gene23333-v1.0-hybrid gene05093-v1.0-hybrid gene30902-v1.0-hybrid gene00610-v1.0-hybrid gene01879-v1.0-hybrid gene19514-v1.0-hybrid gene09825-v1.0-hybrid gene32266-v1.0-hybrid gene00214-v1.0-hybrid gene25886-v1.0-hybrid gene09018-v1.0-hybrid gene01412-v1.0-hybrid gene12166-v1.0-hybrid gene10252-v1.0-hybrid gene11278-v1.0-hybrid gene29771-v1.0-hybrid gene29502-v1.0-hybrid gene02692-v1.0-hybrid
gene01905-v1.0-hybrid gene08187-v1.0-hybrid gene11095-v1.0-hybrid gene03277-v1.0-hybrid gene31446-v1.0-hybrid gene15626-v1.0-hybrid gene16583-v1.0-hybrid gene21685-v1.0-hybrid gene28257-v1.0-hybrid gene29678-v1.0-hybrid gene30775-v1.0-hybrid gene04981-v1.0-hybrid gene34992-v1.0-hybrid gene19247-v1.0-hybrid gene15611-v1.0-hybrid gene11125-v1.0-hybrid gene24097-v1.0-hybrid gene02709-v1.0-hybrid gene09459-v1.0-hybrid gene10417-v1.0-hybrid gene08599-v1.0-hybrid gene31027-v1.0-hybrid gene29327-v1.0-hybrid gene24944-v1.0-hybrid gene01535-v1.0-hybrid
gene26855-v1.0-hybrid gene17193-v1.0-hybrid gene07896-v1.0-hybrid gene19290-v1.0-hybrid gene24707-v1.0-hybrid gene30893-v1.0-hybrid gene08223-v1.0-hybrid gene24726-v1.0-hybrid gene03966-v1.0-hybrid gene01755-v1.0-hybrid gene18961-v1.0-hybrid gene08916-v1.0-hybrid gene07498-v1.0-hybrid gene08153-v1.0-hybrid gene19618-v1.0-hybrid gene01753-v1.0-hybrid gene15925-v1.0-hybrid gene28016-v1.0-hybrid gene00696-v1.0-hybrid gene14140-v1.0-hybrid gene07648-v1.0-hybrid gene01851-v1.0-hybrid gene31304-v1.0-hybrid gene06157-v1.0-hybrid gene24523-v1.0-hybrid
gene23719-v1.0-hybrid gene30785-v1.0-hybrid gene02659-v1.0-hybrid gene30013-v1.0-hybrid gene27824-v1.0-hybrid gene06450-v1.0-hybrid gene00410-v1.0-hybrid gene29621-v1.0-hybrid gene20135-v1.0-hybrid gene34163-v1.0-hybrid gene32089-v1.0-hybrid gene10242-v1.0-hybrid gene22995-v1.0-hybrid gene09111-v1.0-hybrid gene31614-v1.0-hybrid gene27886-v1.0-hybrid gene11220-v1.0-hybrid gene29676-v1.0-hybrid gene20192-v1.0-hybrid gene24686-v1.0-hybrid gene25946-v1.0-hybrid gene07659-v1.0-hybrid gene27785-v1.0-hybrid gene16074-v1.0-hybrid gene28171-v1.0-hybrid
gene23097-v1.0-hybrid gene13565-v1.0-hybrid gene22940-v1.0-hybrid gene27161-v1.0-hybrid gene18322-v1.0-hybrid gene23595-v1.0-hybrid gene27754-v1.0-hybrid gene20994-v1.0-hybrid gene01976-v1.0-hybrid gene25391-v1.0-hybrid gene18859-v1.0-hybrid gene15802-v1.0-hybrid gene14360-v1.0-hybrid gene20977-v1.0-hybrid gene02694-v1.0-hybrid gene22394-v1.0-hybrid gene24003-v1.0-hybrid gene15560-v1.0-hybrid gene04260-v1.0-hybrid gene12947-v1.0-hybrid gene06153-v1.0-hybrid gene12285-v1.0-hybrid gene09806-v1.0-hybrid gene23780-v1.0-hybrid gene27591-v1.0-hybrid
gene18177-v1.0-hybrid gene12856-v1.0-hybrid gene32030-v1.0-hybrid gene00815-v1.0-hybrid gene30192-v1.0-hybrid gene28297-v1.0-hybrid gene17868-v1.0-hybrid gene29439-v1.0-hybrid gene07758-v1.0-hybrid gene18807-v1.0-hybrid gene25169-v1.0-hybrid gene07861-v1.0-hybrid gene05180-v1.0-hybrid gene11297-v1.0-hybrid gene15399-v1.0-hybrid gene00436-v1.0-hybrid gene29475-v1.0-hybrid gene03254-v1.0-hybrid gene22985-v1.0-hybrid gene28663-v1.0-hybrid gene10447-v1.0-hybrid gene28799-v1.0-hybrid gene11734-v1.0-hybrid gene29648-v1.0-hybrid gene18882-v1.0-hybrid
gene01339-v1.0-hybrid gene10138-v1.0-hybrid gene23774-v1.0-hybrid gene28778-v1.0-hybrid gene02637-v1.0-hybrid gene11347-v1.0-hybrid gene07990-v1.0-hybrid gene01915-v1.0-hybrid gene29253-v1.0-hybrid gene26911-v1.0-hybrid gene09122-v1.0-hybrid gene25268-v1.0-hybrid gene11639-v1.0-hybrid gene21591-v1.0-hybrid gene27543-v1.0-hybrid gene12337-v1.0-hybrid gene15078-v1.0-hybrid gene00562-v1.0-hybrid gene27315-v1.0-hybrid gene15663-v1.0-hybrid gene10420-v1.0-hybrid gene29358-v1.0-hybrid gene22244-v1.0-hybrid gene33855-v1.0-hybrid gene20236-v1.0-hybrid
gene24134-v1.0-hybrid gene17808-v1.0-hybrid gene03505-v1.0-hybrid gene27365-v1.0-hybrid gene29122-v1.0-hybrid gene21007-v1.0-hybrid gene00108-v1.0-hybrid gene17698-v1.0-hybrid gene30184-v1.0-hybrid gene22034-v1.0-hybrid gene27475-v1.0-hybrid gene23091-v1.0-hybrid gene34667-v1.0-hybrid gene17840-v1.0-hybrid gene22433-v1.0-hybrid gene29559-v1.0-hybrid gene20810-v1.0-hybrid gene09770-v1.0-hybrid gene13925-v1.0-hybrid gene08035-v1.0-hybrid gene29307-v1.0-hybrid gene12966-v1.0-hybrid gene22140-v1.0-hybrid gene05943-v1.0-hybrid gene32070-v1.0-hybrid
gene17180-v1.0-hybrid gene07050-v1.0-hybrid gene10194-v1.0-hybrid gene22120-v1.0-hybrid gene25885-v1.0-hybrid gene32367-v1.0-hybrid gene11015-v1.0-hybrid gene32147-v1.0-hybrid gene20253-v1.0-hybrid gene00874-v1.0-hybrid gene12630-v1.0-hybrid gene12582-v1.0-hybrid gene20154-v1.0-hybrid gene16111-v1.0-hybrid gene31555-v1.0-hybrid gene08655-v1.0-hybrid gene11869-v1.0-hybrid gene27415-v1.0-hybrid gene13204-v1.0-hybrid gene04186-v1.0-hybrid gene34035-v1.0-hybrid gene25304-v1.0-hybrid gene14082-v1.0-hybrid gene01614-v1.0-hybrid gene03809-v1.0-hybrid
gene22878-v1.0-hybrid gene20319-v1.0-hybrid gene00475-v1.0-hybrid gene21279-v1.0-hybrid gene04461-v1.0-hybrid gene31450-v1.0-hybrid gene30605-v1.0-hybrid gene00393-v1.0-hybrid gene08932-v1.0-hybrid gene29370-v1.0-hybrid gene13644-v1.0-hybrid gene07601-v1.0-hybrid gene31289-v1.0-hybrid gene26970-v1.0-hybrid gene14789-v1.0-hybrid gene18992-v1.0-hybrid gene12410-v1.0-hybrid gene29207-v1.0-hybrid gene31226-v1.0-hybrid gene02447-v1.0-hybrid gene31183-v1.0-hybrid gene30560-v1.0-hybrid gene08990-v1.0-hybrid gene03093-v1.0-hybrid gene11637-v1.0-hybrid
gene22243-v1.0-hybrid gene18359-v1.0-hybrid gene07600-v1.0-hybrid gene13715-v1.0-hybrid gene12552-v1.0-hybrid gene14771-v1.0-hybrid gene03073-v1.0-hybrid gene32627-v1.0-hybrid gene10308-v1.0-hybrid gene13646-v1.0-hybrid gene08309-v1.0-hybrid gene27469-v1.0-hybrid gene29825-v1.0-hybrid gene30092-v1.0-hybrid gene22868-v1.0-hybrid gene07853-v1.0-hybrid gene32299-v1.0-hybrid gene13118-v1.0-hybrid gene27793-v1.0-hybrid gene01208-v1.0-hybrid gene23690-v1.0-hybrid gene04336-v1.0-hybrid gene25478-v1.0-hybrid gene26382-v1.0-hybrid gene14276-v1.0-hybrid
gene16595-v1.0-hybrid gene26093-v1.0-hybrid gene09597-v1.0-hybrid gene27797-v1.0-hybrid gene00288-v1.0-hybrid gene31365-v1.0-hybrid gene18728-v1.0-hybrid gene05468-v1.0-hybrid gene26676-v1.0-hybrid gene30265-v1.0-hybrid gene27302-v1.0-hybrid gene23811-v1.0-hybrid gene08928-v1.0-hybrid gene14223-v1.0-hybrid gene31126-v1.0-hybrid gene30734-v1.0-hybrid gene17604-v1.0-hybrid gene23692-v1.0-hybrid gene05471-v1.0-hybrid gene05732-v1.0-hybrid gene05519-v1.0-hybrid gene32363-v1.0-hybrid gene11316-v1.0-hybrid gene27406-v1.0-hybrid gene19791-v1.0-hybrid
gene15652-v1.0-hybrid gene34647-v1.0-hybrid gene25229-v1.0-hybrid gene31945-v1.0-hybrid gene16131-v1.0-hybrid gene06464-v1.0-hybrid gene25398-v1.0-hybrid gene01100-v1.0-hybrid gene18455-v1.0-hybrid gene13423-v1.0-hybrid gene25051-v1.0-hybrid gene05419-v1.0-hybrid gene05277-v1.0-hybrid gene03295-v1.0-hybrid gene23614-v1.0-hybrid gene14598-v1.0-hybrid gene14003-v1.0-hybrid gene30763-v1.0-hybrid gene16413-v1.0-hybrid gene09126-v1.0-hybrid gene09563-v1.0-hybrid gene29557-v1.0-hybrid gene14251-v1.0-hybrid gene23988-v1.0-hybrid gene22564-v1.0-hybrid
gene17602-v1.0-hybrid gene21967-v1.0-hybrid gene23528-v1.0-hybrid gene18190-v1.0-hybrid gene15693-v1.0-hybrid gene22757-v1.0-hybrid gene12171-v1.0-hybrid gene35082-v1.0-hybrid gene24972-v1.0-hybrid gene14475-v1.0-hybrid gene25333-v1.0-hybrid gene32686-v1.0-hybrid gene28549-v1.0-hybrid gene15156-v1.0-hybrid gene22468-v1.0-hybrid gene13601-v1.0-hybrid gene21802-v1.0-hybrid gene10486-v1.0-hybrid gene21214-v1.0-hybrid gene09708-v1.0-hybrid gene16034-v1.0-hybrid gene26000-v1.0-hybrid gene02431-v1.0-hybrid gene31430-v1.0-hybrid gene17561-v1.0-hybrid
gene14781-v1.0-hybrid gene01068-v1.0-hybrid gene05285-v1.0-hybrid gene20717-v1.0-hybrid gene31867-v1.0-hybrid gene16212-v1.0-hybrid gene29867-v1.0-hybrid gene34920-v1.0-hybrid gene01638-v1.0-hybrid gene05296-v1.0-hybrid gene30812-v1.0-hybrid gene03239-v1.0-hybrid gene29923-v1.0-hybrid gene20138-v1.0-hybrid gene10358-v1.0-hybrid gene23402-v1.0-hybrid gene29017-v1.0-hybrid gene12879-v1.0-hybrid gene14308-v1.0-hybrid gene13262-v1.0-hybrid gene28712-v1.0-hybrid gene21276-v1.0-hybrid gene08856-v1.0-hybrid gene23526-v1.0-hybrid gene14962-v1.0-hybrid
gene13225-v1.0-hybrid gene21397-v1.0-hybrid gene06895-v1.0-hybrid gene11355-v1.0-hybrid gene11263-v1.0-hybrid gene14749-v1.0-hybrid gene20645-v1.0-hybrid gene26443-v1.0-hybrid gene25112-v1.0-hybrid gene03848-v1.0-hybrid gene20913-v1.0-hybrid gene30091-v1.0-hybrid gene10975-v1.0-hybrid gene19452-v1.0-hybrid gene14150-v1.0-hybrid gene28176-v1.0-hybrid gene01062-v1.0-hybrid gene23566-v1.0-hybrid gene18269-v1.0-hybrid gene03316-v1.0-hybrid gene24609-v1.0-hybrid gene02163-v1.0-hybrid gene23422-v1.0-hybrid gene34582-v1.0-hybrid gene01496-v1.0-hybrid
gene20368-v1.0-hybrid gene21888-v1.0-hybrid gene26704-v1.0-hybrid gene09920-v1.0-hybrid gene16777-v1.0-hybrid gene07456-v1.0-hybrid gene21291-v1.0-hybrid gene19069-v1.0-hybrid gene19470-v1.0-hybrid gene28531-v1.0-hybrid gene34497-v1.0-hybrid gene01280-v1.0-hybrid gene06736-v1.0-hybrid gene17675-v1.0-hybrid gene09399-v1.0-hybrid gene11373-v1.0-hybrid gene17372-v1.0-hybrid gene07773-v1.0-hybrid gene22425-v1.0-hybrid gene34217-v1.0-hybrid gene24759-v1.0-hybrid gene22840-v1.0-hybrid gene15591-v1.0-hybrid gene17501-v1.0-hybrid gene17415-v1.0-hybrid
gene21645-v1.0-hybrid gene25900-v1.0-hybrid gene22516-v1.0-hybrid gene27554-v1.0-hybrid gene20660-v1.0-hybrid gene29337-v1.0-hybrid gene17582-v1.0-hybrid gene01565-v1.0-hybrid gene02121-v1.0-hybrid gene07493-v1.0-hybrid gene19980-v1.0-hybrid gene14105-v1.0-hybrid gene22765-v1.0-hybrid gene35120-v1.0-hybrid gene16976-v1.0-hybrid gene01534-v1.0-hybrid gene01418-v1.0-hybrid gene21284-v1.0-hybrid gene15672-v1.0-hybrid gene30379-v1.0-hybrid gene00671-v1.0-hybrid gene17020-v1.0-hybrid gene09285-v1.0-hybrid gene03637-v1.0-hybrid gene25919-v1.0-hybrid
gene18755-v1.0-hybrid gene02195-v1.0-hybrid gene17790-v1.0-hybrid gene16132-v1.0-hybrid gene35009-v1.0-hybrid gene07382-v1.0-hybrid gene11322-v1.0-hybrid gene29393-v1.0-hybrid gene24150-v1.0-hybrid gene08411-v1.0-hybrid gene02590-v1.0-hybrid gene29227-v1.0-hybrid gene20917-v1.0-hybrid gene15906-v1.0-hybrid gene22682-v1.0-hybrid gene30102-v1.0-hybrid gene30309-v1.0-hybrid gene34324-v1.0-hybrid gene19763-v1.0-hybrid gene32628-v1.0-hybrid gene01531-v1.0-hybrid gene32378-v1.0-hybrid gene32392-v1.0-hybrid gene26798-v1.0-hybrid gene30555-v1.0-hybrid
gene24206-v1.0-hybrid gene22215-v1.0-hybrid gene03414-v1.0-hybrid gene22935-v1.0-hybrid gene31301-v1.0-hybrid gene04404-v1.0-hybrid gene11864-v1.0-hybrid gene19326-v1.0-hybrid gene23159-v1.0-hybrid gene19229-v1.0-hybrid gene27342-v1.0-hybrid gene28711-v1.0-hybrid gene29831-v1.0-hybrid gene21093-v1.0-hybrid gene07665-v1.0-hybrid gene20819-v1.0-hybrid gene24756-v1.0-hybrid gene15138-v1.0-hybrid gene28348-v1.0-hybrid gene17680-v1.0-hybrid gene07060-v1.0-hybrid gene11199-v1.0-hybrid gene21053-v1.0-hybrid gene14035-v1.0-hybrid gene05288-v1.0-hybrid
gene24595-v1.0-hybrid gene03926-v1.0-hybrid gene07632-v1.0-hybrid gene21247-v1.0-hybrid gene31950-v1.0-hybrid gene04941-v1.0-hybrid gene04525-v1.0-hybrid gene22659-v1.0-hybrid gene05160-v1.0-hybrid gene24834-v1.0-hybrid gene31666-v1.0-hybrid gene05374-v1.0-hybrid gene31227-v1.0-hybrid gene15447-v1.0-hybrid gene16905-v1.0-hybrid gene25987-v1.0-hybrid gene29193-v1.0-hybrid gene23111-v1.0-hybrid gene00479-v1.0-hybrid gene12794-v1.0-hybrid gene03941-v1.0-hybrid gene29072-v1.0-hybrid gene28202-v1.0-hybrid gene21670-v1.0-hybrid gene21668-v1.0-hybrid
gene04868-v1.0-hybrid gene23530-v1.0-hybrid gene31742-v1.0-hybrid gene14657-v1.0-hybrid gene34610-v1.0-hybrid gene09710-v1.0-hybrid gene06733-v1.0-hybrid gene06832-v1.0-hybrid gene28430-v1.0-hybrid gene06070-v1.0-hybrid gene11196-v1.0-hybrid gene05993-v1.0-hybrid gene11490-v1.0-hybrid gene06038-v1.0-hybrid gene08451-v1.0-hybrid gene26670-v1.0-hybrid gene25956-v1.0-hybrid gene08175-v1.0-hybrid gene14850-v1.0-hybrid gene32160-v1.0-hybrid gene09103-v1.0-hybrid gene14877-v1.0-hybrid gene27541-v1.0-hybrid gene13645-v1.0-hybrid gene28130-v1.0-hybrid
gene32186-v1.0-hybrid gene07537-v1.0-hybrid gene04317-v1.0-hybrid gene27150-v1.0-hybrid gene08807-v1.0-hybrid gene34969-v1.0-hybrid gene00466-v1.0-hybrid gene22066-v1.0-hybrid gene17516-v1.0-hybrid gene12095-v1.0-hybrid gene05546-v1.0-hybrid gene32436-v1.0-hybrid gene31821-v1.0-hybrid gene16166-v1.0-hybrid gene15965-v1.0-hybrid gene21539-v1.0-hybrid gene06286-v1.0-hybrid gene18782-v1.0-hybrid gene15966-v1.0-hybrid gene09352-v1.0-hybrid gene11417-v1.0-hybrid gene24690-v1.0-hybrid gene34235-v1.0-hybrid gene27033-v1.0-hybrid gene21597-v1.0-hybrid
gene17683-v1.0-hybrid gene08258-v1.0-hybrid gene10403-v1.0-hybrid gene29686-v1.0-hybrid gene15031-v1.0-hybrid gene05704-v1.0-hybrid gene26912-v1.0-hybrid gene26965-v1.0-hybrid gene27174-v1.0-hybrid gene31079-v1.0-hybrid gene28740-v1.0-hybrid gene34585-v1.0-hybrid gene32685-v1.0-hybrid gene26686-v1.0-hybrid gene02203-v1.0-hybrid gene34176-v1.0-hybrid gene12018-v1.0-hybrid gene00563-v1.0-hybrid gene22351-v1.0-hybrid gene30460-v1.0-hybrid gene12096-v1.0-hybrid gene13822-v1.0-hybrid gene11032-v1.0-hybrid gene24434-v1.0-hybrid gene26629-v1.0-hybrid
gene31411-v1.0-hybrid gene17267-v1.0-hybrid gene02333-v1.0-hybrid gene00164-v1.0-hybrid gene17871-v1.0-hybrid gene15739-v1.0-hybrid gene34492-v1.0-hybrid gene15355-v1.0-hybrid gene29858-v1.0-hybrid gene27173-v1.0-hybrid gene00273-v1.0-hybrid gene24158-v1.0-hybrid gene11457-v1.0-hybrid gene01071-v1.0-hybrid gene10392-v1.0-hybrid gene31845-v1.0-hybrid gene08780-v1.0-hybrid gene18295-v1.0-hybrid gene19256-v1.0-hybrid gene04892-v1.0-hybrid gene21542-v1.0-hybrid gene08356-v1.0-hybrid gene34734-v1.0-hybrid gene24543-v1.0-hybrid gene07343-v1.0-hybrid
gene24860-v1.0-hybrid gene06469-v1.0-hybrid gene00604-v1.0-hybrid gene09220-v1.0-hybrid gene18817-v1.0-hybrid gene15606-v1.0-hybrid gene14893-v1.0-hybrid gene23785-v1.0-hybrid gene01530-v1.0-hybrid gene19685-v1.0-hybrid gene24076-v1.0-hybrid gene03640-v1.0-hybrid gene01329-v1.0-hybrid gene15351-v1.0-hybrid gene08367-v1.0-hybrid gene23115-v1.0-hybrid gene02564-v1.0-hybrid gene26562-v1.0-hybrid gene35048-v1.0-hybrid gene22009-v1.0-hybrid gene26533-v1.0-hybrid gene13100-v1.0-hybrid gene11942-v1.0-hybrid gene20447-v1.0-hybrid gene04233-v1.0-hybrid
gene34228-v1.0-hybrid gene31098-v1.0-hybrid gene23663-v1.0-hybrid gene15430-v1.0-hybrid gene16233-v1.0-hybrid gene23773-v1.0-hybrid gene18215-v1.0-hybrid gene17407-v1.0-hybrid gene15539-v1.0-hybrid gene12869-v1.0-hybrid gene26056-v1.0-hybrid gene10789-v1.0-hybrid gene26779-v1.0-hybrid gene25968-v1.0-hybrid gene19831-v1.0-hybrid gene24622-v1.0-hybrid gene01281-v1.0-hybrid gene21949-v1.0-hybrid gene05216-v1.0-hybrid gene23025-v1.0-hybrid gene15458-v1.0-hybrid gene05536-v1.0-hybrid gene21924-v1.0-hybrid gene03732-v1.0-hybrid gene19042-v1.0-hybrid
gene28594-v1.0-hybrid gene08340-v1.0-hybrid gene29339-v1.0-hybrid gene06732-v1.0-hybrid gene22153-v1.0-hybrid gene26140-v1.0-hybrid gene10616-v1.0-hybrid gene22374-v1.0-hybrid gene20528-v1.0-hybrid gene02444-v1.0-hybrid gene31892-v1.0-hybrid gene02332-v1.0-hybrid gene21206-v1.0-hybrid gene11204-v1.0-hybrid gene16464-v1.0-hybrid gene17307-v1.0-hybrid gene15921-v1.0-hybrid gene05679-v1.0-hybrid gene15556-v1.0-hybrid gene31633-v1.0-hybrid gene01451-v1.0-hybrid gene25220-v1.0-hybrid gene19368-v1.0-hybrid gene17535-v1.0-hybrid gene23310-v1.0-hybrid
gene05625-v1.0-hybrid gene04376-v1.0-hybrid gene15240-v1.0-hybrid gene20092-v1.0-hybrid gene08282-v1.0-hybrid gene21510-v1.0-hybrid gene08432-v1.0-hybrid gene09739-v1.0-hybrid gene09640-v1.0-hybrid gene20472-v1.0-hybrid gene16572-v1.0-hybrid gene28507-v1.0-hybrid gene25669-v1.0-hybrid gene25849-v1.0-hybrid gene01511-v1.0-hybrid gene29501-v1.0-hybrid gene24290-v1.0-hybrid gene34305-v1.0-hybrid gene26683-v1.0-hybrid gene09705-v1.0-hybrid gene06121-v1.0-hybrid gene19063-v1.0-hybrid gene02636-v1.0-hybrid gene01408-v1.0-hybrid gene24912-v1.0-hybrid
gene14310-v1.0-hybrid gene03971-v1.0-hybrid gene03354-v1.0-hybrid gene02630-v1.0-hybrid gene16125-v1.0-hybrid gene11908-v1.0-hybrid gene24862-v1.0-hybrid gene18884-v1.0-hybrid gene23573-v1.0-hybrid gene00473-v1.0-hybrid gene13359-v1.0-hybrid gene01708-v1.0-hybrid gene30354-v1.0-hybrid gene17599-v1.0-hybrid gene28595-v1.0-hybrid gene07775-v1.0-hybrid gene14640-v1.0-hybrid gene25658-v1.0-hybrid gene29367-v1.0-hybrid gene34003-v1.0-hybrid gene26193-v1.0-hybrid gene20684-v1.0-hybrid gene09371-v1.0-hybrid gene24785-v1.0-hybrid gene27004-v1.0-hybrid
gene27502-v1.0-hybrid gene10131-v1.0-hybrid gene16541-v1.0-hybrid gene09000-v1.0-hybrid gene01025-v1.0-hybrid gene01151-v1.0-hybrid gene23178-v1.0-hybrid gene17692-v1.0-hybrid gene29752-v1.0-hybrid gene27285-v1.0-hybrid gene18823-v1.0-hybrid gene13446-v1.0-hybrid gene14810-v1.0-hybrid gene32302-v1.0-hybrid gene31104-v1.0-hybrid gene17375-v1.0-hybrid gene03147-v1.0-hybrid gene31268-v1.0-hybrid gene00555-v1.0-hybrid gene26401-v1.0-hybrid gene34066-v1.0-hybrid gene19848-v1.0-hybrid gene19157-v1.0-hybrid gene27637-v1.0-hybrid gene21650-v1.0-hybrid
gene08668-v1.0-hybrid gene10283-v1.0-hybrid gene14265-v1.0-hybrid gene01979-v1.0-hybrid gene02169-v1.0-hybrid gene19536-v1.0-hybrid gene28451-v1.0-hybrid gene26557-v1.0-hybrid gene21580-v1.0-hybrid gene32104-v1.0-hybrid gene15530-v1.0-hybrid gene17823-v1.0-hybrid gene28479-v1.0-hybrid gene23339-v1.0-hybrid gene09356-v1.0-hybrid gene19100-v1.0-hybrid gene09645-v1.0-hybrid gene16305-v1.0-hybrid gene14570-v1.0-hybrid gene14525-v1.0-hybrid gene07482-v1.0-hybrid gene07451-v1.0-hybrid gene12033-v1.0-hybrid gene15377-v1.0-hybrid gene22457-v1.0-hybrid
gene22603-v1.0-hybrid gene08841-v1.0-hybrid gene09811-v1.0-hybrid gene08535-v1.0-hybrid gene05428-v1.0-hybrid gene29129-v1.0-hybrid gene01729-v1.0-hybrid gene11048-v1.0-hybrid gene11223-v1.0-hybrid gene27304-v1.0-hybrid gene03284-v1.0-hybrid gene18197-v1.0-hybrid gene05389-v1.0-hybrid gene20976-v1.0-hybrid gene02228-v1.0-hybrid gene29598-v1.0-hybrid gene34690-v1.0-hybrid gene09675-v1.0-hybrid gene20811-v1.0-hybrid gene08294-v1.0-hybrid gene29203-v1.0-hybrid gene30393-v1.0-hybrid gene11973-v1.0-hybrid gene22761-v1.0-hybrid gene32559-v1.0-hybrid
gene16974-v1.0-hybrid gene10473-v1.0-hybrid gene06083-v1.0-hybrid gene30694-v1.0-hybrid gene11133-v1.0-hybrid gene23872-v1.0-hybrid gene09237-v1.0-hybrid gene27547-v1.0-hybrid gene07341-v1.0-hybrid gene13201-v1.0-hybrid gene15344-v1.0-hybrid gene04781-v1.0-hybrid gene07801-v1.0-hybrid gene21130-v1.0-hybrid gene27790-v1.0-hybrid gene31076-v1.0-hybrid gene32365-v1.0-hybrid gene29089-v1.0-hybrid gene22403-v1.0-hybrid gene22201-v1.0-hybrid gene21485-v1.0-hybrid gene26319-v1.0-hybrid gene14159-v1.0-hybrid gene18457-v1.0-hybrid gene06461-v1.0-hybrid
gene10408-v1.0-hybrid gene08736-v1.0-hybrid gene29891-v1.0-hybrid gene31148-v1.0-hybrid gene14583-v1.0-hybrid gene12906-v1.0-hybrid gene13937-v1.0-hybrid gene14591-v1.0-hybrid gene32485-v1.0-hybrid gene00156-v1.0-hybrid gene20272-v1.0-hybrid gene02243-v1.0-hybrid gene14039-v1.0-hybrid gene15619-v1.0-hybrid gene03126-v1.0-hybrid gene25495-v1.0-hybrid gene06684-v1.0-hybrid gene16319-v1.0-hybrid gene20291-v1.0-hybrid gene18552-v1.0-hybrid gene04403-v1.0-hybrid gene11246-v1.0-hybrid gene14166-v1.0-hybrid gene12973-v1.0-hybrid gene07568-v1.0-hybrid
gene32556-v1.0-hybrid gene14766-v1.0-hybrid gene28143-v1.0-hybrid gene14755-v1.0-hybrid gene07965-v1.0-hybrid gene17710-v1.0-hybrid gene21363-v1.0-hybrid gene28041-v1.0-hybrid gene10892-v1.0-hybrid gene18241-v1.0-hybrid gene12904-v1.0-hybrid gene06495-v1.0-hybrid gene22869-v1.0-hybrid gene28593-v1.0-hybrid gene27464-v1.0-hybrid gene31045-v1.0-hybrid gene12710-v1.0-hybrid gene15230-v1.0-hybrid gene02547-v1.0-hybrid gene00537-v1.0-hybrid gene03255-v1.0-hybrid gene03673-v1.0-hybrid gene22305-v1.0-hybrid gene08696-v1.0-hybrid gene34073-v1.0-hybrid
gene03339-v1.0-hybrid gene23146-v1.0-hybrid gene34688-v1.0-hybrid gene33989-v1.0-hybrid gene19858-v1.0-hybrid gene23431-v1.0-hybrid gene11872-v1.0-hybrid gene18314-v1.0-hybrid gene05195-v1.0-hybrid gene24761-v1.0-hybrid gene18524-v1.0-hybrid gene08096-v1.0-hybrid gene13912-v1.0-hybrid gene30289-v1.0-hybrid gene24293-v1.0-hybrid gene27054-v1.0-hybrid gene02567-v1.0-hybrid gene15497-v1.0-hybrid gene15212-v1.0-hybrid gene34158-v1.0-hybrid gene08011-v1.0-hybrid gene16335-v1.0-hybrid gene10379-v1.0-hybrid gene26168-v1.0-hybrid gene12792-v1.0-hybrid
gene20931-v1.0-hybrid gene29136-v1.0-hybrid gene30609-v1.0-hybrid gene30462-v1.0-hybrid gene29525-v1.0-hybrid gene02036-v1.0-hybrid gene12374-v1.0-hybrid gene02095-v1.0-hybrid gene03802-v1.0-hybrid gene34850-v1.0-hybrid gene32422-v1.0-hybrid gene14152-v1.0-hybrid gene14908-v1.0-hybrid gene28323-v1.0-hybrid gene29269-v1.0-hybrid gene27373-v1.0-hybrid gene21045-v1.0-hybrid gene17241-v1.0-hybrid gene26909-v1.0-hybrid gene07363-v1.0-hybrid gene20793-v1.0-hybrid gene16790-v1.0-hybrid gene31140-v1.0-hybrid gene34648-v1.0-hybrid gene16467-v1.0-hybrid
gene29767-v1.0-hybrid gene09818-v1.0-hybrid gene23147-v1.0-hybrid gene15960-v1.0-hybrid gene23934-v1.0-hybrid gene16758-v1.0-hybrid gene08747-v1.0-hybrid gene12666-v1.0-hybrid gene35034-v1.0-hybrid gene21757-v1.0-hybrid gene11456-v1.0-hybrid gene26924-v1.0-hybrid gene16116-v1.0-hybrid gene29503-v1.0-hybrid gene08027-v1.0-hybrid gene34596-v1.0-hybrid gene07046-v1.0-hybrid gene22943-v1.0-hybrid gene23570-v1.0-hybrid gene06420-v1.0-hybrid gene00272-v1.0-hybrid gene00670-v1.0-hybrid gene03439-v1.0-hybrid gene25538-v1.0-hybrid gene16483-v1.0-hybrid
gene19888-v1.0-hybrid gene35045-v1.0-hybrid gene22407-v1.0-hybrid gene29356-v1.0-hybrid gene07380-v1.0-hybrid gene05812-v1.0-hybrid gene28415-v1.0-hybrid gene29289-v1.0-hybrid gene03588-v1.0-hybrid gene26792-v1.0-hybrid gene07873-v1.0-hybrid gene09820-v1.0-hybrid gene11631-v1.0-hybrid gene27821-v1.0-hybrid gene10855-v1.0-hybrid gene26969-v1.0-hybrid gene19941-v1.0-hybrid gene18256-v1.0-hybrid gene13938-v1.0-hybrid gene08003-v1.0-hybrid gene32238-v1.0-hybrid gene17746-v1.0-hybrid gene25725-v1.0-hybrid gene21715-v1.0-hybrid gene11629-v1.0-hybrid
gene01182-v1.0-hybrid gene05656-v1.0-hybrid gene19827-v1.0-hybrid gene25100-v1.0-hybrid gene24046-v1.0-hybrid gene13641-v1.0-hybrid gene24574-v1.0-hybrid gene10224-v1.0-hybrid gene14984-v1.0-hybrid gene18391-v1.0-hybrid gene01618-v1.0-hybrid gene18492-v1.0-hybrid gene14555-v1.0-hybrid gene30727-v1.0-hybrid gene22033-v1.0-hybrid gene22426-v1.0-hybrid gene18425-v1.0-hybrid gene30889-v1.0-hybrid gene30776-v1.0-hybrid gene27405-v1.0-hybrid gene15398-v1.0-hybrid gene21272-v1.0-hybrid gene03030-v1.0-hybrid gene31637-v1.0-hybrid gene09055-v1.0-hybrid
gene28012-v1.0-hybrid gene05181-v1.0-hybrid gene20818-v1.0-hybrid gene13381-v1.0-hybrid gene01663-v1.0-hybrid gene26150-v1.0-hybrid gene04774-v1.0-hybrid gene12687-v1.0-hybrid gene07702-v1.0-hybrid gene34540-v1.0-hybrid gene23982-v1.0-hybrid gene24070-v1.0-hybrid gene33978-v1.0-hybrid gene14418-v1.0-hybrid gene18137-v1.0-hybrid gene22159-v1.0-hybrid gene11739-v1.0-hybrid gene08268-v1.0-hybrid gene31664-v1.0-hybrid gene03449-v1.0-hybrid gene02057-v1.0-hybrid gene10329-v1.0-hybrid gene16650-v1.0-hybrid gene18796-v1.0-hybrid gene03222-v1.0-hybrid
gene30595-v1.0-hybrid gene13946-v1.0-hybrid gene25598-v1.0-hybrid gene20757-v1.0-hybrid gene02719-v1.0-hybrid gene19734-v1.0-hybrid gene21595-v1.0-hybrid gene21036-v1.0-hybrid gene16506-v1.0-hybrid gene29587-v1.0-hybrid gene30833-v1.0-hybrid gene10349-v1.0-hybrid gene11914-v1.0-hybrid gene23058-v1.0-hybrid gene02033-v1.0-hybrid gene16608-v1.0-hybrid gene02514-v1.0-hybrid gene03171-v1.0-hybrid gene34489-v1.0-hybrid gene27595-v1.0-hybrid gene18000-v1.0-hybrid gene13954-v1.0-hybrid gene26175-v1.0-hybrid gene01686-v1.0-hybrid gene27526-v1.0-hybrid
gene10844-v1.0-hybrid gene24733-v1.0-hybrid gene27277-v1.0-hybrid gene19871-v1.0-hybrid gene20304-v1.0-hybrid gene20134-v1.0-hybrid gene32629-v1.0-hybrid gene11386-v1.0-hybrid gene18274-v1.0-hybrid gene08396-v1.0-hybrid gene29304-v1.0-hybrid gene27216-v1.0-hybrid gene04438-v1.0-hybrid gene09598-v1.0-hybrid gene23114-v1.0-hybrid gene29205-v1.0-hybrid gene03632-v1.0-hybrid gene21171-v1.0-hybrid gene01299-v1.0-hybrid gene03039-v1.0-hybrid gene17706-v1.0-hybrid gene19853-v1.0-hybrid gene30134-v1.0-hybrid gene20033-v1.0-hybrid gene08371-v1.0-hybrid
gene31270-v1.0-hybrid gene19975-v1.0-hybrid gene25970-v1.0-hybrid gene30913-v1.0-hybrid gene19528-v1.0-hybrid gene22236-v1.0-hybrid gene26535-v1.0-hybrid gene31681-v1.0-hybrid gene01209-v1.0-hybrid gene10671-v1.0-hybrid gene22012-v1.0-hybrid gene22578-v1.0-hybrid gene25204-v1.0-hybrid gene34117-v1.0-hybrid gene14322-v1.0-hybrid gene28950-v1.0-hybrid gene08906-v1.0-hybrid gene11124-v1.0-hybrid gene08600-v1.0-hybrid gene29827-v1.0-hybrid gene25963-v1.0-hybrid gene08934-v1.0-hybrid gene29287-v1.0-hybrid gene00944-v1.0-hybrid gene19879-v1.0-hybrid

Regulon: gene29433-v1.0-hybrid targets
